PpGpp biosynthesis in Microbacterium immunditiarum

Class: Purine metabolism. Proteins placed by automatic annotation (unreviewed entries).

Sub-pathway: ppGpp from GTP
Step 1 of 2: GTP diphosphokinase (EC 2.7.6.5). Genes: BJ991_002442 (A0A7Y9GPY8)
  GTP + ATP = guanosine 3'-diphosphate 5'-triphosphate + AMP [RHEA:22088]
